AGORA2 Citrobacter amalonaticus YG6: Butanoate metabolism
Organism: Citrobacter amalonaticus YG6
8 reactions and 10 genes.

- (S)-3-hydroxybutanoyl-CoA(4-) ⇌ (R)-3-hydroxybutanoyl-CoA(4-) in the cytosol. (S)-3-Hydroxybutanoyl-coa[c] 3-epimerase (EC 5.1.2.3), encoded by Citrobacter_amalonaticus_YG6__.RAST.CDS.4231 or Citrobacter_amalonaticus_YG6__.RAST.CDS.1634. MetaNetX MNXR6494.
- Acetoacetyl-CoA + Acetate ⇌ Acetoacetate + Acetyl-CoA in the cytosol. Acetyl-CoA:acetoacetyl-CoA transferase, reversible (EC 2.8.3.8), encoded by (Citrobacter_amalonaticus_YG6__.RAST.CDS.4361 or Citrobacter_amalonaticus_YG6__.RAST.CDS.2732) and (Citrobacter_amalonaticus_YG6__.RAST.CDS.4360 or Citrobacter_amalonaticus_YG6__.RAST.CDS.2732). MetaNetX MNXR340.
- Acetate + Butanoyl-CoA ⇌ Acetyl-CoA + Butyrate in the cytosol. Acetyl-CoA:butyrate-CoA transferase, reversible (EC 2.8.3.8), encoded by (Citrobacter_amalonaticus_YG6__.RAST.CDS.2732 or Citrobacter_amalonaticus_YG6__.RAST.CDS.4361) and (Citrobacter_amalonaticus_YG6__.RAST.CDS.4360 or Citrobacter_amalonaticus_YG6__.RAST.CDS.2732). MetaNetX MNXR980.
- crotonoyl-CoA(4-) + H+ + NADH ⇌ Butanoyl-CoA + NAD+ in the cytosol. acyl-CoA dehydrogenase (butanoyl-CoA) (EC 1.3.8.1), encoded by Citrobacter_amalonaticus_YG6__.RAST.CDS.1666. MetaNetX MNXR410.
- Hydroxymethylglutaryl-CoA → Acetoacetate + Acetyl-CoA in the cytosol. Hydroxymethylglutaryl-CoA lyase (EC 4.1.3.4), encoded by Citrobacter_amalonaticus_YG6__.RAST.CDS.1043. MetaNetX MNXR2984.
- D-Malate + NAD+ → CO2 + NADH + Pyruvate in the cytosol. malate decarboxylating oxidoreductase (decarboxylating) (EC 1.1.1.83), encoded by Citrobacter_amalonaticus_YG6__.RAST.CDS.1308 and Citrobacter_amalonaticus_YG6__.RAST.CDS.1308. MetaNetX MNXR3382.
- H2O + NAD+ + Succinic semialdehyde ⇌ 2 H+ + NADH + Succinate in the cytosol. succinate-semialdehyde dehydrogenase (NAD), reversible (EC 1.2.1.16, 1.2.1.24), encoded by Citrobacter_amalonaticus_YG6__.RAST.CDS.2892. MetaNetX MNXR4909.
- H2O + NADP+ + Succinic semialdehyde ⇌ 2 H+ + NADPH + Succinate in the cytosol. succinate-semialdehyde dehydrogenase (NADP), reversible (EC 1.2.1.16), encoded by Citrobacter_amalonaticus_YG6__.RAST.CDS.3008. MetaNetX MNXR4910.

Genes: Citrobacter_amalonaticus_YG6__.RAST.CDS.4231, Citrobacter_amalonaticus_YG6__.RAST.CDS.1634, Citrobacter_amalonaticus_YG6__.RAST.CDS.4361, Citrobacter_amalonaticus_YG6__.RAST.CDS.2732, Citrobacter_amalonaticus_YG6__.RAST.CDS.4360, Citrobacter_amalonaticus_YG6__.RAST.CDS.1666, Citrobacter_amalonaticus_YG6__.RAST.CDS.1043, Citrobacter_amalonaticus_YG6__.RAST.CDS.1308, Citrobacter_amalonaticus_YG6__.RAST.CDS.2892, Citrobacter_amalonaticus_YG6__.RAST.CDS.3008